Clusters of the STRING functional association network
Organism: Neurospora crassa OR74A
Each line gives the genes, then the name.

NCU01445, NCU01444, NCU04281, NCU01099, NCU01542, NCU00324, NCU02256, NCU06135, NCU05608, NCU06174, NCU07854, NCU00621, NCU00376, NCU08331, NCU04105 -> TOR complex, and TSC1-TSC2 complex
NCU01099, NCU05608, NCU06174, NCU00621, NCU00376 -> Gtr1/RagA G protein, and TORC1 complex
NCU04281, NCU01542, NCU00324, NCU02256, NCU07854 -> TORC2 complex
stk-22, NCU04588, prk-10, NCU01472, stk-19, NCU02358, NCU03837, camk-3, stk-39, NCU01471, NCU03870, NCU09310 -> Nucleotide-activated protein kinase complex, and Energy dependent regulation of mTOR by LKB1-AMPK
stk-22, NCU04588, prk-10, NCU01472, NCU03837, NCU01471 -> Nucleotide-activated protein kinase complex, and KA1 domain/Ssp2, C-terminal
NCU05400, eif3g, tif-1, eif3a, tif-34, NCU00457, NCU04473, NCU00366, NCU07380, NCU09707, prt-1, int-6, pabp-1, hcr-1, eif3h, NCU06279, nip-1, NCU01981, NCU02813, NCU02076, NCU03193, 1A9.200, NCU07868 -> Formation of cytoplasmic translation initiation complex, and Ribosomal small subunit binding
Por, apg-1, uvs-5, apg-8, atg12, vad-6, cpr-1, NCU08137, apg-7, NCU04840, stk-45, NCU02847, NCU02846, apg-3, NCU02779, NCU02024, apg-14, NCU00656, apg-2, apg-5, apg-4, apg-9, apg-6, apg-10, NCU06267, NCU04272, NCU03122 -> Autophagy - other, and SNARE complex assembly
apg-1, apg-8, atg12, cpr-1, apg-7, NCU04840, stk-45, NCU02847, NCU02846, apg-3, NCU02024, NCU00656, apg-2, apg-5, apg-4, apg-9, apg-6, apg-10, NCU06267, NCU03122 -> Autophagy - other, and SNARE complex assembly
apg-1, apg-8, atg12, cpr-1, apg-7, NCU04840, apg-3, NCU02024, apg-2, apg-5, apg-4, apg-9, apg-6, apg-10, NCU06267 -> Autophagy
atg12, cpr-1, apg-3, apg-5, apg-4, apg-6 -> C-terminal protein lipidation, and Ubiquitin-like autophagy protein Apg12
eif3g, eif3a, tif-34, NCU00366, NCU07380, NCU09707, prt-1, int-6, hcr-1, eif3h, NCU06279, nip-1, NCU01981, NCU02813, 1A9.200 -> Formation of cytoplasmic translation initiation complex
apg-1, apg-8, apg-7, NCU04840, apg-9 -> Atg1/ULK1 kinase complex, and Autophagy protein ATG17-like domain
stk-45, NCU02847, NCU02846, NCU00656, NCU03122 -> SNARE complex assembly, and Phosphatidylinositol 3-kinase complex, class III, type I
eif3a, NCU07380, NCU09707, prt-1, int-6, eif3h, NCU06279, nip-1, NCU02813, 1A9.200 -> Eukaryotic translation initiation factor 3 complex
nrc-2, stk-26, stk-30, stk-43, stk-31, stk-36, stk-40, NCU02059, ptr-2, stk-20, NCU04729 -> Mixed, incl. Protein kinase domain, and KA1 domain/Ssp2, C-terminal
nrc-2, stk-26, stk-43, stk-40, stk-20, NCU04729 -> Mixed, incl. Regulation of glucan biosynthetic process, and NDT80 DNA-binding domain
stk-30, stk-31, stk-36, NCU02059, ptr-2 -> Mixed, incl. KA1 domain/Ssp2, C-terminal, and DHHC palmitoyltransferase
NCU08797, NCU08796, NCU05921, NCU05920, NCU08103, NCU08102 -> Mixed, incl. Broad-Complex, Tramtrack and Bric a brac, and SKP1/BTB/POZ domain superfamily
NCU11228, NCU11246, NCU01575, NCU01644, NCU03387, NCU01741, NCU07192, NCU08892, NCU09217, NCU06708, NCU04252, syn-2, NCU04119, NCU01172, NCU06777, NCU06774, NCU02968, NCU02974, NCU03889, NCU00280, NCU00242, NCU05959, NCU08989, NCU08973, NCU04943, NCU06084, cog-6, NCU02294, NCU02268, NCU01199, NCU05234, NCU05273, NCU06370, NCU07939, NCU08312, NCU08538, NCU09243, NCU00566, NCU00953, NCU03024, NCU02706, NCU01907, NCU00620, B1D1.150, NCU00333, syn-1 -> Retrograde transport at the Trans-Golgi-Network, and SNAP receptor activity
NCU01575, NCU01644, NCU03387, NCU01741, NCU07192, NCU09217, NCU06708, NCU04252, syn-2, NCU04119, NCU06777, NCU03889, NCU05959, NCU08973, NCU04943, NCU01199, NCU06370, NCU08312, NCU08538, NCU09243, NCU00566, NCU02706, NCU01907, B1D1.150, syn-1 -> SNAP receptor activity, and SNARE complex disassembly
NCU01575, NCU03387, syn-2, NCU04119, NCU06777, NCU05959, NCU01199, NCU08312, NCU09243, NCU00566, B1D1.150, syn-1 -> SNARE complex
NCU01575, NCU04119, NCU06777, NCU05959, NCU01199, NCU00566, B1D1.150 -> Helical region found in SNAREs, and SNARE complex disassembly
NCU01644, NCU01741, NCU06708, NCU04252, NCU03889, NCU08973, NCU04943, NCU08538, NCU02706, NCU01907 -> SNARE interactions in vesicular transport, and HNH nuclease
NCU01741, NCU06708, NCU04943, NCU02706, NCU01907 -> Snare region anchored in the vesicle membrane C-terminus, and Vesicle fusion with Golgi apparatus
NCU11228, NCU11246, NCU08892, NCU01172, NCU06774, NCU02968, NCU02974, NCU00280, NCU08989, NCU06084, cog-6, NCU02268, NCU05234, NCU05273, NCU03024 -> Retrograde transport at the Trans-Golgi-Network
NCU11246, NCU08892, NCU01172, NCU02974, NCU00280, NCU06084, cog-6, NCU02268, NCU05273, NCU03024 -> Golgi transport complex, and GARP complex
NCU11246, NCU02974, NCU00280, cog-6, NCU02268 -> Golgi transport complex
vtr-7, NCU04003, NCU01253, NCU03800, NCU01002, NCU06746, NCU06771, NCU01361, NCU08340, NCU00493, NCU00184, NCU00162, NCU00382, NCU00379, NCU04404, NCU10066, NCU06868, sec24, NCU02270, NCU07734, NCU08811, NCU08677, NCU07319, NCU08023, NCU06242, NCU03319, NCU03318, NCU01992, NCU00949, NCU08339, NCU03214, NCU02538, sec31, sec23-1, sec16, erv-1, NCU12114, NCU01465, NCU01278, NCU06922, NCU16511, NCU06812 -> COPI-dependent Golgi-to-ER retrograde traffic, and Cargo concentration in the ER
NCU04003, NCU03800, NCU01002, NCU06771, NCU01361, NCU08340, NCU00493, NCU00184, NCU04404, NCU10066, NCU02270, NCU07734, NCU08811, NCU07319, NCU08023, NCU03319, NCU03318, NCU01992, NCU08339, NCU03214, NCU02538, erv-1, NCU01465, NCU01278, NCU16511 -> COPI-dependent Golgi-to-ER retrograde traffic
NCU04003, NCU03800, NCU01002, NCU06771, NCU08340, NCU00493, NCU04404, NCU10066, NCU07734, NCU08811, NCU07319, NCU08023, NCU03319, NCU01992, NCU08339, NCU02538, erv-1 -> COPI vesicle coat, and GOLD domain
NCU01002, NCU06771, NCU08340, NCU00493, NCU04404, NCU10066, NCU07734, NCU08811, NCU07319, NCU08023, NCU01992, NCU02538 -> COPI vesicle coat, and ER retention sequence binding
NCU01002, NCU00493, NCU04404, NCU10066, NCU07319, NCU01992, NCU02538 -> COPI vesicle coat
NCU04003, NCU03800, NCU03319, NCU08339, erv-1 -> GOLD domain
vtr-7, NCU01253, NCU06746, NCU00162, NCU00382, NCU00379, NCU06868, sec24, NCU08677, sec31, sec23-1, sec16, NCU12114, NCU06922, NCU06812 -> Cargo concentration in the ER, and DDHD domain
vtr-7, NCU01253, NCU06746, NCU00382, NCU00379, NCU06868, sec24, sec31, sec23-1, sec16 -> Endoplasmic reticulum exit site, and GET complex
NCU06868, sec24, sec31, sec23-1, sec16 -> COPII-coated vesicle budding
NCU10309, NCU01539, ypt-1, NCU01571, NCU07173, NCU04598, NCU04125, NCU08499, NCU01647, NCU06410, NCU09121, NCU05902, NCU06105, NCU03661, NCU04241, NCU08271, NCU05272, NCU07718, NCU05288, NCU06403, NCU07658, NCU06268, NCU07584, NCU06192, NCU06183, NCU05422, NCU00753, NCU00895, NCU00889, NCU07509, NCU08360, NCU03191, NCU02554, apg-13, 17E5.300, NCU06435, NCU01453, NCU12125, NCU17239, NCU07301 -> Mixed, incl. RAB geranylgeranylation, and HOPS complex
NCU10309, NCU01539, ypt-1, NCU01571, NCU04598, NCU04125, NCU08499, NCU01647, NCU06410, NCU09121, NCU05902, NCU03661, NCU04241, NCU08271, NCU05272, NCU05288, NCU06403, NCU06268, NCU07584, NCU06192, NCU06183, NCU05422, NCU00753, NCU00895, NCU07509, NCU03191, NCU02554, apg-13, 17E5.300, NCU06435, NCU01453, NCU17239, NCU07301 -> Mixed, incl. RAB geranylgeranylation, and HOPS complex
NCU01539, NCU04598, NCU04125, NCU06410, NCU09121, NCU05902, NCU06268, NCU07584, NCU06192, NCU06183, NCU05422, NCU00753, NCU00895, NCU02554, apg-13 -> HOPS complex, and Endosomal vesicle fusion
NCU01539, NCU04598, NCU04125, NCU09121, NCU05902, NCU06268, NCU06183, NCU05422, NCU02554, apg-13 -> HOPS complex, and Mon1-Ccz1 complex
